superpathway of thiamine diphosphate biosynthesis III (eukaryotes)

Organism: Oryza nivara
Source: OnivaraCyc enzyme list, placed on PMN pathways by enzyme name (computationally predicted pathway/genome database)

Identifier: THISYNARA-PWY
Synonyms: vitamin B1 biosynthesis IV (eukaryotes); thiamine diphosphate biosynthesis (plants)
Pathway class: Thiamine Biosynthesis
Sub-pathways: thiamine diphosphate biosynthesis IV (eukaryotes); 4-amino-2-methyl-5-diphosphomethylpyrimidine biosynthesis
Evidence in the reference record: computational

Summary (from the reference record of this pathway):
General Background Thiamine diphosphate, also known as vitamin B1, is known to play a fundamental role in energy metabolism. It is an essential cofactor for a variety of enzymes such as transketolase, pyruvate dehydrogenase, pyruvate decarboxylase, and α-ketoglutarate dehydrogenase [PMID 15326535]. Its discovery followed from the original early research on the anti-beriberi factor found in rice bran. Beriberi, a neurological disease, was particularly prevalent in Asia, where the refining of rice resulted in the removal of the thiamine-containing husk. Thiamine is synthesized de novo by microorganisms, plants and some lower eukaryotes (e.g. Plasmodium), but not by higher eukaryotes, which must obtain it through their diet. About This Pathway The thiamine biosynthesis pathway illustrated here has been most extensively studied in the yeast Saccharomyces cerevisiae and the plant Arabidopsis thaliana col. Thiamine phosphate is formed by the coupling of two moieties, the pyrimidine 4-amino-2-methyl-5-(diphosphomethyl)pyrimidine and the thiazole 4-methyl-5-(2-phosphooxyethyl)thiazole, which are produced by two different pathways. In eukaryotes thiamine phosphate is first dephosphorylated intothiamine, which is diphosphorylated to thiamine diphosphate, the activive form of thiamine. The occurrence of thiamine triphosphate in plants has also been demonstrated; however the physiological function of that compound remains to be shown [PMID 12943234]. While many of the enzymes involved in eukaryotic thiamine biosynthesis have been identified, most of the enzymes have not been extensively characterized at a biochemical level. Moreover, several steps in the pathway require further clarification. For example, the source of the sulfur in thiazole has not been identified, and the gene encoding the putative TMP phosphatase has not been discovered. The subcellular compartmentalization of thiamine biosynthesis is also a subject of on-going investigation. The Arabidopsis proteins TH1, ThiC, and TH1 all localize to the chloroplasts [PMID 18048325, 18332905, 17174261, 11575719], but THI1 can also localize to the mitochondria [PMID 11575719]. The downstream TPK1 and TPK2 enzymes are both cytosolic in Arabidopsis [PMID 17611796], suggesting that intermediates in the vitamin B1 biosynthesis pathway may need to be transported out of organelles for thiamine diphosphate synthesis to be completed. In addition, because TPP is used as a cofactor for enzymes present in different organelles, TPP transporters likely exist as well [PMID 17611796].

Steps:
[4-amino-2-methyl-5-diphosphomethylpyrimidine biosynthesis]
1. S-adenosyl-L-methionine + 5-amino-1-(5-phospho-β-D-ribosyl)imidazole => 4-amino-2-methyl-5-(phosphooxymethyl)pyrimidine + 5'-deoxyadenosine + L-methionine + formate + carbon monoxide + 3 H+ (EC 4.1.99.17; PYRIMSYN1-RXN)
   enzyme: phosphomethylpyrimidine synthase, encoded by ONIVA12G07710, ONIVA03G30860
2. 4-amino-2-methyl-5-(phosphooxymethyl)pyrimidine + ATP => 4-amino-2-methyl-5-(diphosphooxymethyl)pyrimidine + ADP (EC 2.7.4.7; PYRIMSYN3-RXN)
   no enzyme is linked to this step in the database
[thiazole biosynthesis III]
3. glycine + a [protein]-L-cysteine + NAD+ => 2-carboxylate-4-methyl-5-beta-(ethyl adenosine 5-diphosphate) thiazole + nicotinamide + a [protein]-2-aminoprop-2-enoate + 3 H2O + 2 H+ (EC 2.4.2.60; RXNQT-4300)
4. 2-carboxylate-4-methyl-5-beta-(ethyl adenosine 5-diphosphate) thiazole + H2O => AMP + 4-methyl-5-(2-phosphooxyethyl)thiazole + CO2 + H+ (RXNQT-4301)
[thiamine diphosphate biosynthesis IV (eukaryotes)]
5. 4-methyl-5-(2-phosphooxyethyl)thiazole + 4-amino-2-methyl-5-(diphosphooxymethyl)pyrimidine + H+ => thiamine phosphate + diphosphate (EC 2.5.1.3; THI-P-SYN-RXN)
   enzyme: thiamine phosphate synthase, encoded by ONIVA02G19370, ONIVA02G08190, ONIVA05G11710, ONIVA06G26120
6. thiamine phosphate + H2O => thiamine + phosphate (EC 3.1.3.100; RXNQT-4191)
   no enzyme is linked to this step in the database
7. thiamine + ATP => H+ + thiamine diphosphate + AMP (EC 2.7.6.2; THIAMIN-PYROPHOSPHOKINASE-RXN)
   enzyme: thiamine pyrophosphokinase, encoded by ONIVA05G14300, ONIVA10G00130, ONIVA01G17570, ONIVA01G48890

Genes (10): ONIVA12G07710, ONIVA03G30860, ONIVA02G19370, ONIVA02G08190, ONIVA05G11710, ONIVA06G26120, ONIVA05G14300, ONIVA10G00130, ONIVA01G17570, ONIVA01G48890
